Organism: Ceraceosorus guamensis. Proteins placed by automatic annotation (unreviewed entries).

Member: diacylglycerol O-acyltransferase (EC 2.3.1.20). Genes: IE81DRAFT_349110 (A0A316VUJ1)
  an acyl-CoA + a 1,2-diacyl-sn-glycerol = a triacyl-sn-glycerol + CoA [RHEA:10868]
Member: diacylglycerol O-acyltransferase (EC 2.3.1.20); long-chain-alcohol O-fatty-acyltransferase (EC 2.3.1.75). Genes: IE81DRAFT_335687 (A0A316VNS7), IE81DRAFT_330464 (A0A316VWQ2)
  an acyl-CoA + a 1,2-diacyl-sn-glycerol = a triacyl-sn-glycerol + CoA [RHEA:10868]
  a long chain fatty alcohol + a fatty acyl-CoA = a long-chain alcohol wax ester + CoA [RHEA:38443]

Pathway: triacylglycerol biosynthesis (glycerolipid metabolism) in Ceraceosorus guamensis.
